AGORA2 Mitsuokella jalaludinii ERR1022286: Fatty acid synthesis
Organism: Mitsuokella jalaludinii ERR1022286
88 reactions and 9 genes.
Reactions are grouped by the subsystem they have in other AGORA2 strains.

1. Fatty-Acid- Coenzyme A Ligase (Tetradecanoate), EC 6.2.1.3
   ATP + CoA + tetradecanoate (n-C14:0) => AMP + Diphosphate + Tetradecanoyl-CoA (n-C14:0CoA)  (cytoplasm)
   Genes: ERR1022286.contigs.RAST.CDS.475 or ERR1022286.contigs.RAST.CDS.1049

2. C160 Fatty Acid Activation, EC 6.2.1.3
   ATP + CoA + Hexadecanoate (n-C16:0) => AMP + Palmitoyl-CoA (n-C16:0CoA) + Diphosphate  (cytoplasm)
   Genes: ERR1022286.contigs.RAST.CDS.475 or ERR1022286.contigs.RAST.CDS.1049

3. Fatty-Acid- Coenzyme A Ligase (Hexadecenoate)
   ATP + CoA + Hexadecenoate (n-C16:1) <=> AMP + Hexadecenoyl-CoA (n-C16:1CoA) + Diphosphate  (cytoplasm)
   Genes: ERR1022286.contigs.RAST.CDS.1049 or ERR1022286.contigs.RAST.CDS.475

4. C180 Fatty Acid Activation, EC 6.2.1.3
   ATP + CoA + octadecanoate (n-C18:0) => AMP + Diphosphate + Stearoyl-CoA (n-C18:0CoA)  (cytoplasm)
   Genes: ERR1022286.contigs.RAST.CDS.475 or ERR1022286.contigs.RAST.CDS.1049

5. C181 Fatty Acid Activation, EC 6.2.1.3
   ATP + CoA + octadecenoate (n-C18:1) => AMP + Octadecenoyl-CoA (n-C18:1CoA) + Diphosphate  (cytoplasm)
   Genes: ERR1022286.contigs.RAST.CDS.1049 or ERR1022286.contigs.RAST.CDS.475

6. fatty-acid--CoA ligase (ANTEISO15), EC 6.2.1.3
   ATP + CoA + Fatty acid (Anteiso-C15:0) <=> fa4coa,Anteiso-C15:0 CoA Anteisopentadecanoyl-CoA + AMP + Diphosphate  (cytoplasm)
   Genes: ERR1022286.contigs.RAST.CDS.475 or ERR1022286.contigs.RAST.CDS.1049

7. fatty-acid--CoA ligase (ANTEISO17), EC 6.2.1.3
   ATP + CoA + Fatty acid (Anteiso-C17:0) <=> fa12coa,Anteiso-C17:0 CoA Anteisoheptadecanoyl-CoA + AMP + Diphosphate  (cytoplasm)
   Genes: ERR1022286.contigs.RAST.CDS.475 or ERR1022286.contigs.RAST.CDS.1049

8. fatty-acid--CoA ligase (ISO14), EC 6.2.1.3
   ATP + CoA + Fatty acid (Iso-C14:0) <=> AMP + fa1coa,Iso-C14:0 CoA Isotetradecanoyl-CoA + Diphosphate  (cytoplasm)
   Genes: ERR1022286.contigs.RAST.CDS.475 or ERR1022286.contigs.RAST.CDS.1049

9. fatty-acid--CoA ligase (ISO15), EC 6.2.1.3
   ATP + CoA + Fatty acid (Iso-C15:0) <=> AMP + fa3coa,Iso-C15:0 CoA Isopentadecanoyl-CoA + Diphosphate  (cytoplasm)
   Genes: ERR1022286.contigs.RAST.CDS.475 or ERR1022286.contigs.RAST.CDS.1049

10. fatty-acid--CoA ligase (ISO16), EC 6.2.1.3
   ATP + CoA + Fatty acid (iso-C16:0) <=> AMP + fa6coa,Iso-C16:0 CoA Isohexadecanoyl-CoA + Diphosphate  (cytoplasm)
   Genes: ERR1022286.contigs.RAST.CDS.1049 or ERR1022286.contigs.RAST.CDS.475

11. fatty-acid--CoA ligase (ISO17), EC 6.2.1.3
   ATP + CoA + Fatty acid (Iso-C17:0) <=> AMP + fa11coa, Iso-C17:0 CoA Isoheptadecanoyl-CoA + Diphosphate  (cytoplasm)
   Genes: ERR1022286.contigs.RAST.CDS.1049 or ERR1022286.contigs.RAST.CDS.475

12. 10-methyl-3-hydroxy-dodecanoyl-ACP hydro-lyase, EC 4.2.1.59
   10-methyl-3-hydroxy-dodecanoyl-ACP => 10-methyl-trans-dodec-2-enoyl-ACP + H2O  (cytoplasm)

13. 10mtddec2eACP[c][e]:nad[c]P+ oxidoreductase (A-specific), EC 1.3.1.10
   10-methyl-trans-dodec-2-enoyl-ACP + H+ + NADPH => 10-methyl-dodecanoyl-ACP + NADP+  (cytoplasm)

14. 10-methyl-dodecanoyl-ACPmalonyl-[acyl-carrier-protein] C-acyltransferase (decarboxylating), EC 2.3.1.41
   10-methyl-dodecanoyl-ACP + H+ + Malonyl-[acyl-carrier protein] => 12-methyl-3-oxo-tetra-decanoyl-ACP + acyl carrier protein + CO2  (cytoplasm)
   Genes: ERR1022286.contigs.RAST.CDS.1173 and ERR1022286.contigs.RAST.CDS.1179

15. 12-methyl-3-oxo-tetra-decanoyl-ACPNADP+ oxidoreductase, EC 1.1.1.100
   12-methyl-3-oxo-tetra-decanoyl-ACP + H+ + NADPH <=> 12-methyl-3-hydroxy-tetra-decanoyl-ACP + NADP+  (cytoplasm)
   Genes: ERR1022286.contigs.RAST.CDS.1411 or ERR1022286.contigs.RAST.CDS.1176 or ERR1022286.contigs.RAST.CDS.1393 or ERR1022286.contigs.RAST.CDS.628 or ERR1022286.contigs.RAST.CDS.2073

16. 12-methyl-3-hydroxy-tetra-decanoyl-ACP hydro-lyase, EC 4.2.1.59
   12-methyl-3-hydroxy-tetra-decanoyl-ACP => 12-methyl-trans-tetra-dec-2-enoyl-ACP + H2O  (cytoplasm)

17. 12-methyl-trans-tetra-dec-2-enoyl-ACPNAD+ oxidoreductase (A-specific), EC 1.3.1.9
   12-methyl-trans-tetra-dec-2-enoyl-ACP + H+ + NADH => 12-methyl-tetra-decanoyl-ACP + NAD+  (cytoplasm)

18. 12-methyl-tetra-decanoyl-ACPmalonyl-[acyl-carrier-protein] C-acyltransferase (decarboxylating), EC 2.3.1.41
   12-methyl-tetra-decanoyl-ACP + H+ + Malonyl-[acyl-carrier protein] => 14-methyl-3-oxo-hexa-decanoyl-ACP + acyl carrier protein + CO2  (cytoplasm)
   Genes: ERR1022286.contigs.RAST.CDS.1179 and ERR1022286.contigs.RAST.CDS.1173

19. 14-methyl-3-oxo-hexa-decanoyl-ACPNADP+ oxidoreductase, EC 1.1.1.100
   14-methyl-3-oxo-hexa-decanoyl-ACP + H+ + NADPH <=> 14-methyl-3-hydroxy-hexa-decanoyl-ACP + NADP+  (cytoplasm)
   Genes: ERR1022286.contigs.RAST.CDS.1411 or ERR1022286.contigs.RAST.CDS.1176 or ERR1022286.contigs.RAST.CDS.628 or ERR1022286.contigs.RAST.CDS.1393 or ERR1022286.contigs.RAST.CDS.2073

20. 14-methyl-3-hydroxy-hexa-decanoyl-ACP hydro-lyase, EC 4.2.1.59
   14-methyl-3-hydroxy-hexa-decanoyl-ACP => 14-methyl-trans-hexa-dec-2-enoyl-ACP + H2O  (cytoplasm)

21. 14mtpalm2eACP[c][e]:nad[c]P+ oxidoreductase (A-specific), EC 1.3.1.10
   14-methyl-trans-hexa-dec-2-enoyl-ACP + H+ + NADPH => 14-methyl-hexa-decanoyl-ACP + NADP+  (cytoplasm)

22. Fatty-acyl-ACP synthase (n-C14:0ACP), reversed
   acyl carrier protein + CO2 + H2O + Myristoyl-ACP (n-C14:0ACP) + 2 NADP+ => Dodecanoyl-ACP (n-C12:0ACP) + 3 H+ + Malonyl-[acyl-carrier protein] + 2 NADPH  (cytoplasm)

23. 3-oxoacyl-[acyl-carrier-protein] synthase (n-C14:0), EC 2.3.1.41
   Dodecanoyl-ACP (n-C12:0ACP) + H+ + Malonyl-[acyl-carrier protein] => 3-Oxotetradecanoyl-[acyl-carrier protein] + acyl carrier protein + CO2  (cytoplasm)
   Genes: ERR1022286.contigs.RAST.CDS.1179 and ERR1022286.contigs.RAST.CDS.1173

24. 3-oxoacyl-[acyl-carrier-protein] reductase (n-C14:0), EC 1.1.1.100
   3-Oxotetradecanoyl-[acyl-carrier protein] + H+ + NADPH <=> (R)-3-Hydroxytetradecanoyl-[acyl-carrier protein] + NADP+  (cytoplasm)
   Genes: ERR1022286.contigs.RAST.CDS.2073 or ERR1022286.contigs.RAST.CDS.1393 or ERR1022286.contigs.RAST.CDS.628 or ERR1022286.contigs.RAST.CDS.1176 or ERR1022286.contigs.RAST.CDS.1411

25. 3-oxoacyl-[acyl-carrier-protein] synthase (n-C10:0), EC 2.3.1.41
   H+ + Malonyl-[acyl-carrier protein] + Octanoyl-ACP (n-C8:0ACP) => 3-Oxodecanoyl-[acyl-carrier protein] + acyl carrier protein + CO2  (cytoplasm)
   Genes: ERR1022286.contigs.RAST.CDS.1179 and ERR1022286.contigs.RAST.CDS.1173

26. 3-oxoacyl-[acyl-carrier-protein] reductase (n-C10:0), EC 1.1.1.100
   3-Oxodecanoyl-[acyl-carrier protein] + H+ + NADPH <=> (R)-3-Hydroxydecanoyl-[acyl-carrier protein] + NADP+  (cytoplasm)
   Genes: ERR1022286.contigs.RAST.CDS.1411 or ERR1022286.contigs.RAST.CDS.1176 or ERR1022286.contigs.RAST.CDS.1393 or ERR1022286.contigs.RAST.CDS.628 or ERR1022286.contigs.RAST.CDS.2073

27. 10-methyl-undecanoyl-ACPmalonyl-[acyl-carrier-protein] C-acyltransferase (decarboxylating), EC 2.3.1.41
   10-methyl-undecanoyl-ACP + H+ + Malonyl-[acyl-carrier protein] => 12-methyl-3-oxo-tridecanoyl-ACP + acyl carrier protein + CO2  (cytoplasm)
   Genes: ERR1022286.contigs.RAST.CDS.1179 and ERR1022286.contigs.RAST.CDS.1173

28. 12-methyl-3-oxo-tridecanoyl-ACPNADP+ oxidoreductase, EC 1.1.1.100
   12-methyl-3-oxo-tridecanoyl-ACP + H+ + NADPH <=> 12-methyl-3-hydroxy-tridecanoyl-ACP + NADP+  (cytoplasm)
   Genes: ERR1022286.contigs.RAST.CDS.1176 or ERR1022286.contigs.RAST.CDS.1411 or ERR1022286.contigs.RAST.CDS.2073 or ERR1022286.contigs.RAST.CDS.1393 or ERR1022286.contigs.RAST.CDS.628

29. 11-methyl-dodecanoyl-ACPmalonyl-[acyl-carrier-protein] C-acyltransferase (decarboxylating), EC 2.3.1.41
   11-methyl-dodecanoyl-ACP + H+ + Malonyl-[acyl-carrier protein] => 13-methyl-3-oxo-tetra-decanoyl-ACP + acyl carrier protein + CO2  (cytoplasm)
   Genes: ERR1022286.contigs.RAST.CDS.1179 and ERR1022286.contigs.RAST.CDS.1173

30. 13-methyl-3-oxo-tetra-decanoyl-ACPNADP+ oxidoreductase, EC 1.1.1.100
   13-methyl-3-oxo-tetra-decanoyl-ACP + H+ + NADPH <=> 13-methyl-3-hydroxy-tetra-decanoyl-ACP + NADP+  (cytoplasm)
   Genes: ERR1022286.contigs.RAST.CDS.2073 or ERR1022286.contigs.RAST.CDS.628 or ERR1022286.contigs.RAST.CDS.1393 or ERR1022286.contigs.RAST.CDS.1176 or ERR1022286.contigs.RAST.CDS.1411

31. 13-methyl-3-hydroxy-tetra-decanoyl-ACP hydro-lyase, EC 4.2.1.59
   13-methyl-3-hydroxy-tetra-decanoyl-ACP => 13-methyl-trans-tetra-dec-2-enoyl-ACP + H2O  (cytoplasm)

32. 13-methyl-trans-tetra-dec-2-enoyl-ACPNAD+ oxidoreductase (A-specific), EC 1.3.1.9
   13-methyl-trans-tetra-dec-2-enoyl-ACP + H+ + NADH => 13-methyl-tetra-decanoyl-ACP + NAD+  (cytoplasm)

33. 13-methyl-tetra-decanoyl-ACPmalonyl-[acyl-carrier-protein] C-acyltransferase (decarboxylating), EC 2.3.1.41
   13-methyl-tetra-decanoyl-ACP + H+ + Malonyl-[acyl-carrier protein] => 15-methyl-3-oxo-hexa-decanoyl-ACP + acyl carrier protein + CO2  (cytoplasm)
   Genes: ERR1022286.contigs.RAST.CDS.1179 and ERR1022286.contigs.RAST.CDS.1173

34. 15-methyl-3-oxo-hexa-decanoyl-ACPNADP+ oxidoreductase, EC 1.1.1.100
   15-methyl-3-oxo-hexa-decanoyl-ACP + H+ + NADPH <=> 15-methyl-3-hydroxy-hexa-decanoyl-ACP + NADP+  (cytoplasm)
   Genes: ERR1022286.contigs.RAST.CDS.2073 or ERR1022286.contigs.RAST.CDS.628 or ERR1022286.contigs.RAST.CDS.1393 or ERR1022286.contigs.RAST.CDS.1176 or ERR1022286.contigs.RAST.CDS.1411

35. 15-methyl-3-hydroxy-hexa-decanoyl-ACP hydro-lyase, EC 4.2.1.59
   15-methyl-3-hydroxy-hexa-decanoyl-ACP => 15-methyl-trans-hexa-dec-2-enoyl-ACP + H2O  (cytoplasm)

36. 15mtpalm2eACP[c][e]:nad[c]P+ oxidoreductase (A-specific), EC 1.3.1.10
   15-methyl-trans-hexa-dec-2-enoyl-ACP + H+ + NADPH => 15-methyl-hexa-decanoyl-ACP + NADP+  (cytoplasm)

37. 3-oxoacyl-[acyl-carrier-protein] synthase (n-C12:0), EC 2.3.1.41
   Decanoyl-ACP (n-C10:0ACP) + H+ + Malonyl-[acyl-carrier protein] => 3-Oxododecanoyl-[acyl-carrier protein] + acyl carrier protein + CO2  (cytoplasm)
   Genes: ERR1022286.contigs.RAST.CDS.1179 and ERR1022286.contigs.RAST.CDS.1173

38. 3-oxoacyl-[acyl-carrier-protein] reductase (n-C12:0), EC 1.1.1.100
   3-Oxododecanoyl-[acyl-carrier protein] + H+ + NADPH <=> (R)-3-Hydroxydodecanoyl-[acyl-carrier protein] + NADP+  (cytoplasm)
   Genes: ERR1022286.contigs.RAST.CDS.2073 or ERR1022286.contigs.RAST.CDS.1393 or ERR1022286.contigs.RAST.CDS.628 or ERR1022286.contigs.RAST.CDS.1176 or ERR1022286.contigs.RAST.CDS.1411

39. 12-methyl-tridecanoyl-ACPmalonyl-[acyl-carrier-protein] C-acyltransferase (decarboxylating), EC 2.3.1.41
   12-methyl-tridecanoyl-ACP + H+ + Malonyl-[acyl-carrier protein] => 14-methyl-3-oxo-pentadecanoyl-ACP + acyl carrier protein + CO2  (cytoplasm)
   Genes: ERR1022286.contigs.RAST.CDS.1173 and ERR1022286.contigs.RAST.CDS.1179

40. 14-methyl-3-oxo-pentadecanoyl-ACPNADP+ oxidoreductase, EC 1.1.1.100
   14-methyl-3-oxo-pentadecanoyl-ACP + H+ + NADPH <=> 14-methyl-3-hydroxy-pentadecanoyl-ACP + NADP+  (cytoplasm)
   Genes: ERR1022286.contigs.RAST.CDS.1411 or ERR1022286.contigs.RAST.CDS.1176 or ERR1022286.contigs.RAST.CDS.1393 or ERR1022286.contigs.RAST.CDS.628 or ERR1022286.contigs.RAST.CDS.2073

41. 3-oxoacyl-[acyl-carrier-protein] synthase (n-C16:0), EC 2.3.1.41
   H+ + Malonyl-[acyl-carrier protein] + Myristoyl-ACP (n-C14:0ACP) => 3-Oxohexadecanoyl-[acyl-carrier protein] + acyl carrier protein + CO2  (cytoplasm)
   Genes: ERR1022286.contigs.RAST.CDS.1173 and ERR1022286.contigs.RAST.CDS.1179

42. 3-oxoacyl-[acyl-carrier-protein] reductase (n-C16:0), EC 1.1.1.100
   3-Oxohexadecanoyl-[acyl-carrier protein] + H+ + NADPH <=> R-3-hydroxypalmitoyl-[acyl-carrier protein] + NADP+  (cytoplasm)
   Genes: ERR1022286.contigs.RAST.CDS.1411 or ERR1022286.contigs.RAST.CDS.1176 or ERR1022286.contigs.RAST.CDS.1393 or ERR1022286.contigs.RAST.CDS.628 or ERR1022286.contigs.RAST.CDS.2073

43. 3-oxoacyl-[acyl-carrier-protein] synthase (n-C18:0), EC 2.3.1.41
   H+ + Malonyl-[acyl-carrier protein] + Palmitoyl-ACP (n-C16:0ACP) => 3-Oxooctadecanoyl-[acyl-carrier protein] + acyl carrier protein + CO2  (cytoplasm)
   Genes: ERR1022286.contigs.RAST.CDS.1173 and ERR1022286.contigs.RAST.CDS.1179

44. 3-oxoacyl-[acyl-carrier-protein] reductase (n-C18:0), EC 1.1.1.100
   3-Oxooctadecanoyl-[acyl-carrier protein] + H+ + NADPH <=> (R)-3-Hydroxyoctadecanoyl-[acyl-carrier protein] + NADP+  (cytoplasm)
   Genes: ERR1022286.contigs.RAST.CDS.1411 or ERR1022286.contigs.RAST.CDS.1176 or ERR1022286.contigs.RAST.CDS.628 or ERR1022286.contigs.RAST.CDS.1393 or ERR1022286.contigs.RAST.CDS.2073

45. 2-methylpropionyl-ACPmalonyl-[acyl-carrier-protein] C-acyltransferase (decarboxylating), EC 2.3.1.41
   2-methylpropionyl-ACP,isobutyryl-ACP + H+ + Malonyl-[acyl-carrier protein] => 4-methyl-3-oxo-pentanoyl-ACP + acyl carrier protein + CO2  (cytoplasm)
   Genes: ERR1022286.contigs.RAST.CDS.1179 and ERR1022286.contigs.RAST.CDS.1173

46. 4-methyl-3-oxo-pentanoyl-ACPNADP+ oxidoreductase, EC 1.1.1.100
   4-methyl-3-oxo-pentanoyl-ACP + H+ + NADPH <=> 4-methyl-3-hydroxy-pentanoyl-ACP + NADP+  (cytoplasm)
   Genes: ERR1022286.contigs.RAST.CDS.1176 or ERR1022286.contigs.RAST.CDS.1411 or ERR1022286.contigs.RAST.CDS.2073 or ERR1022286.contigs.RAST.CDS.628 or ERR1022286.contigs.RAST.CDS.1393

47. 3-methylbutanoyl-ACPmalonyl-[acyl-carrier-protein] C-acyltransferase (decarboxylating), EC 2.3.1.41
   3-methylbutanoyl-ACP,isovaleryl-ACP + H+ + Malonyl-[acyl-carrier protein] => 5-methyl-3-oxo-hexanoyl-ACP + acyl carrier protein + CO2  (cytoplasm)
   Genes: ERR1022286.contigs.RAST.CDS.1179 and ERR1022286.contigs.RAST.CDS.1173

48. 5-methyl-3-oxo-hexanoyl-ACPNADP+ oxidoreductase, EC 1.1.1.100
   5-methyl-3-oxo-hexanoyl-ACP + H+ + NADPH <=> 5-methyl-3-hydroxy-hexanoyl-ACP + NADP+  (cytoplasm)
   Genes: ERR1022286.contigs.RAST.CDS.2073 or ERR1022286.contigs.RAST.CDS.628 or ERR1022286.contigs.RAST.CDS.1393 or ERR1022286.contigs.RAST.CDS.1176 or ERR1022286.contigs.RAST.CDS.1411

49. 5-methyl-3-hydroxy-hexanoyl-ACP hydro-lyase, EC 4.2.1.59
   5-methyl-3-hydroxy-hexanoyl-ACP => 5-methyl-trans-hex-2-enoyl-ACP + H2O  (cytoplasm)

50. 5mthex2eACP[c][e]:nad[c]P+ oxidoreductase (A-specific), EC 1.3.1.10
   5-methyl-trans-hex-2-enoyl-ACP + H+ + NADPH => 5-methyl-hexanoyl-ACP + NADP+  (cytoplasm)

51. 5-methyl-hexanoyl-ACPmalonyl-[acyl-carrier-protein] C-acyltransferase (decarboxylating), EC 2.3.1.41
   5-methyl-hexanoyl-ACP + H+ + Malonyl-[acyl-carrier protein] => 7-methyl-3-oxo-octanoyl-ACP + acyl carrier protein + CO2  (cytoplasm)
   Genes: ERR1022286.contigs.RAST.CDS.1179 and ERR1022286.contigs.RAST.CDS.1173

52. 7-methyl-3-oxo-octanoyl-ACPNADP+ oxidoreductase, EC 1.1.1.100
   7-methyl-3-oxo-octanoyl-ACP + H+ + NADPH <=> 7-methyl-3-hydroxy-octanoyl-ACP + NADP+  (cytoplasm)
   Genes: ERR1022286.contigs.RAST.CDS.1176 or ERR1022286.contigs.RAST.CDS.1411 or ERR1022286.contigs.RAST.CDS.2073 or ERR1022286.contigs.RAST.CDS.1393 or ERR1022286.contigs.RAST.CDS.628

53. 7-methyl-3-hydroxy-octanoyl-ACP hydro-lyase, EC 4.2.1.59
   7-methyl-3-hydroxy-octanoyl-ACP => 7-methyl-trans-oct-2-enoyl-ACP + H2O  (cytoplasm)

54. 7mtoct2eACP[c][e]:nad[c]P+ oxidoreductase (A-specific), EC 1.3.1.10
   7-methyl-trans-oct-2-enoyl-ACP + H+ + NADPH => 7-methyl-octanoyl-ACP + NADP+  (cytoplasm)

55. 7-methyl-octanoyl-ACPmalonyl-[acyl-carrier-protein] C-acyltransferase (decarboxylating), EC 2.3.1.41
   7-methyl-octanoyl-ACP + H+ + Malonyl-[acyl-carrier protein] => 9-methyl-3-oxo-decanoyl-ACP + acyl carrier protein + CO2  (cytoplasm)
   Genes: ERR1022286.contigs.RAST.CDS.1179 and ERR1022286.contigs.RAST.CDS.1173

56. 9-methyl-3-oxo-decanoyl-ACPNADP+ oxidoreductase, EC 1.1.1.100
   9-methyl-3-oxo-decanoyl-ACP + H+ + NADPH <=> 9-methyl-3-hydroxy-decanoyl-ACP + NADP+  (cytoplasm)
   Genes: ERR1022286.contigs.RAST.CDS.1176 or ERR1022286.contigs.RAST.CDS.1411 or ERR1022286.contigs.RAST.CDS.2073 or ERR1022286.contigs.RAST.CDS.628 or ERR1022286.contigs.RAST.CDS.1393

57. 9-methyl-3-hydroxy-decanoyl-ACP hydro-lyase, EC 4.2.1.59
   9-methyl-3-hydroxy-decanoyl-ACP => 9-methyl-trans-dec-2-enoyl-ACP + H2O  (cytoplasm)

58. 9-methyl-trans-dec-2-enoyl-ACPNAD+ oxidoreductase (A-specific), EC 1.3.1.9
   9-methyl-trans-dec-2-enoyl-ACP + H+ + NADH => 9-methyl-decanoyl-ACP + NAD+  (cytoplasm)

59. 9-methyl-decanoyl-ACPmalonyl-[acyl-carrier-protein] C-acyltransferase (decarboxylating), EC 2.3.1.41
   9-methyl-decanoyl-ACP + H+ + Malonyl-[acyl-carrier protein] => 11-methyl-3-oxo-dodecanoyl-ACP + acyl carrier protein + CO2  (cytoplasm)
   Genes: ERR1022286.contigs.RAST.CDS.1173 and ERR1022286.contigs.RAST.CDS.1179

60. 11-methyl-3-oxo-dodecanoyl-ACPNADP+ oxidoreductase, EC 1.1.1.100
   11-methyl-3-oxo-dodecanoyl-ACP + H+ + NADPH <=> 11-methyl-3-hydroxy-dodecanoyl-ACP + NADP+  (cytoplasm)
   Genes: ERR1022286.contigs.RAST.CDS.1411 or ERR1022286.contigs.RAST.CDS.1176 or ERR1022286.contigs.RAST.CDS.1393 or ERR1022286.contigs.RAST.CDS.628 or ERR1022286.contigs.RAST.CDS.2073

61. 11-methyl-3-hydroxy-dodecanoyl-ACP hydro-lyase, EC 4.2.1.59
   11-methyl-3-hydroxy-dodecanoyl-ACP => 11-methyl-trans-dodec-2-enoyl-ACP + H2O  (cytoplasm)

62. 11-methyl-trans-dodec-2-enoyl-ACPNAD+ oxidoreductase (A-specific), EC 1.3.1.9
   11-methyl-trans-dodec-2-enoyl-ACP + H+ + NADH => 11-methyl-dodecanoyl-ACP + NAD+  (cytoplasm)

63. 4-methyl-3-oxo-hexanoyl-ACPmalonyl-[acyl-carrier-protein] C-acyltransferase (decarboxylating), EC 2.3.1.41
   2-methylbutanoyl-ACP,2-methylbutyryl-ACP + H+ + Malonyl-[acyl-carrier protein] => 4-methyl-3-oxo-hexanoyl-ACP + acyl carrier protein + CO2  (cytoplasm)
   Genes: ERR1022286.contigs.RAST.CDS.1173 and ERR1022286.contigs.RAST.CDS.1179

64. 4-methyl-3-oxo-hexanoyl-ACPNADP+ oxidoreductase, EC 1.1.1.100
   4-methyl-3-oxo-hexanoyl-ACP + H+ + NADPH <=> 4-methyl-3-hydroxy-hexanoyl-ACP + NADP+  (cytoplasm)
   Genes: ERR1022286.contigs.RAST.CDS.2073 or ERR1022286.contigs.RAST.CDS.628 or ERR1022286.contigs.RAST.CDS.1393 or ERR1022286.contigs.RAST.CDS.1176 or ERR1022286.contigs.RAST.CDS.1411

65. 4-methyl-3-hydroxy-hexanoyl-ACP hydro-lyase, EC 4.2.1.59
   4-methyl-3-hydroxy-hexanoyl-ACP => 4-methyl-trans-hex-2-enoyl-ACP + H2O  (cytoplasm)

66. 4mthex2eACP[c][e]:nad[c]P+ oxidoreductase (A-specific), EC 1.3.1.10
   4-methyl-trans-hex-2-enoyl-ACP + H+ + NADPH => 4-methyl-hexanoyl-ACP + NADP+  (cytoplasm)

67. 4-methyl-hexanoyl-ACPmalonyl-[acyl-carrier-protein] C-acyltransferase (decarboxylating), EC 2.3.1.41
   4-methyl-hexanoyl-ACP + H+ + Malonyl-[acyl-carrier protein] => 6-methyl-3-oxo-octanoyl-ACP + acyl carrier protein + CO2  (cytoplasm)
   Genes: ERR1022286.contigs.RAST.CDS.1173 and ERR1022286.contigs.RAST.CDS.1179

68. 6-methyl-3-oxo-octanoyl-ACPNADP+ oxidoreductase, EC 1.1.1.100
   6-methyl-3-oxo-octanoyl-ACP + H+ + NADPH <=> 6-methyl-3-hydroxy-octanoyl-ACP + NADP+  (cytoplasm)
   Genes: ERR1022286.contigs.RAST.CDS.1176 or ERR1022286.contigs.RAST.CDS.1411 or ERR1022286.contigs.RAST.CDS.2073 or ERR1022286.contigs.RAST.CDS.628 or ERR1022286.contigs.RAST.CDS.1393

69. 6-methyl-3-hydroxy-octanoyl-ACP hydro-lyase, EC 4.2.1.59
   6-methyl-3-hydroxy-octanoyl-ACP => 6-methyl-trans-oct-2-enoyl-ACP + H2O  (cytoplasm)

70. 6-methyl-trans-oct-2-enoyl-ACPNAD+ oxidoreductase (A-specific), EC 1.3.1.9
   6-methyl-trans-oct-2-enoyl-ACP + H+ + NADH => 6-methyl-octanoyl-ACP + NAD+  (cytoplasm)

71. 6-methyl-octanoyl-ACPmalonyl-[acyl-carrier-protein] C-acyltransferase (decarboxylating), EC 2.3.1.41
   6-methyl-octanoyl-ACP + H+ + Malonyl-[acyl-carrier protein] => 8-methyl-3-oxo-decanoyl-ACP + acyl carrier protein + CO2  (cytoplasm)
   Genes: ERR1022286.contigs.RAST.CDS.1179 and ERR1022286.contigs.RAST.CDS.1173

72. 8-methyl-3-oxo-decanoyl-ACPNADP+ oxidoreductase, EC 1.1.1.100
   8-methyl-3-oxo-decanoyl-ACP + H+ + NADPH <=> 8-methyl-3-hydroxy-decanoyl-ACP + NADP+  (cytoplasm)
   Genes: ERR1022286.contigs.RAST.CDS.2073 or ERR1022286.contigs.RAST.CDS.628 or ERR1022286.contigs.RAST.CDS.1393 or ERR1022286.contigs.RAST.CDS.1176 or ERR1022286.contigs.RAST.CDS.1411

73. 8-methyl-3-hydroxy-decanoyl-ACP hydro-lyase, EC 4.2.1.59
   8-methyl-3-hydroxy-decanoyl-ACP => 8-methyl-trans-dec-2-enoyl-ACP + H2O  (cytoplasm)

74. 8-methyl-trans-dec-2-enoyl-ACPNAD+ oxidoreductase (A-specific), EC 1.3.1.9
   8-methyl-trans-dec-2-enoyl-ACP + H+ + NADH => 8-methyl-decanoyl-ACP + NAD+  (cytoplasm)

75. 8-methyl-decanoyl-ACPmalonyl-[acyl-carrier-protein] C-acyltransferase (decarboxylating), EC 2.3.1.41
   8-methyl-decanoyl-ACP + H+ + Malonyl-[acyl-carrier protein] => 10-methyl-3-oxo-dodecanoyl-ACP + acyl carrier protein + CO2  (cytoplasm)
   Genes: ERR1022286.contigs.RAST.CDS.1179 and ERR1022286.contigs.RAST.CDS.1173

76. 10-methyl-3-oxo-dodecanoyl-ACPNADP+ oxidoreductase, EC 1.1.1.100
   10-methyl-3-oxo-dodecanoyl-ACP + H+ + NADPH <=> 10-methyl-3-hydroxy-dodecanoyl-ACP + NADP+  (cytoplasm)
   Genes: ERR1022286.contigs.RAST.CDS.1411 or ERR1022286.contigs.RAST.CDS.1176 or ERR1022286.contigs.RAST.CDS.1393 or ERR1022286.contigs.RAST.CDS.628 or ERR1022286.contigs.RAST.CDS.2073

77. 4-methyl-pentanoyl-ACPmalonyl-[acyl-carrier-protein] C-acyltransferase (decarboxylating), EC 2.3.1.41
   4-methyl-pentanoyl-ACP + H+ + Malonyl-[acyl-carrier protein] => 6-methyl-3-oxo-heptanoyl-ACP + acyl carrier protein + CO2  (cytoplasm)
   Genes: ERR1022286.contigs.RAST.CDS.1173 and ERR1022286.contigs.RAST.CDS.1179

78. 6-methyl-3-oxo-heptanoyl-ACPNADP+ oxidoreductase, EC 1.1.1.100
   6-methyl-3-oxo-heptanoyl-ACP + H+ + NADPH <=> 6-methyl-3-hydroxy-heptanoyl-ACP + NADP+  (cytoplasm)
   Genes: ERR1022286.contigs.RAST.CDS.1411 or ERR1022286.contigs.RAST.CDS.1176 or ERR1022286.contigs.RAST.CDS.1393 or ERR1022286.contigs.RAST.CDS.628 or ERR1022286.contigs.RAST.CDS.2073

79. 3-oxoacyl-[acyl-carrier-protein] synthase (n-C6:0), EC 2.3.1.41
   Butyryl-ACP (n-C4:0ACP) + H+ + Malonyl-[acyl-carrier protein] => 3-Oxohexanoyl-[acyl-carrier protein] + acyl carrier protein + CO2  (cytoplasm)
   Genes: ERR1022286.contigs.RAST.CDS.1173 and ERR1022286.contigs.RAST.CDS.1179

80. 3-oxoacyl-[acyl-carrier-protein] reductase (n-C6:0), EC 1.1.1.100
   3-Oxohexanoyl-[acyl-carrier protein] + H+ + NADPH <=> (R)-3-Hydroxyhexanoyl-[acyl-carrier protein] + NADP+  (cytoplasm)
   Genes: ERR1022286.contigs.RAST.CDS.1411 or ERR1022286.contigs.RAST.CDS.1176 or ERR1022286.contigs.RAST.CDS.1393 or ERR1022286.contigs.RAST.CDS.628 or ERR1022286.contigs.RAST.CDS.2073

81. 6-methyl-heptanoyl-ACPmalonyl-[acyl-carrier-protein] C-acyltransferase (decarboxylating), EC 2.3.1.41
   6-methyl-heptanoyl-ACP + H+ + Malonyl-[acyl-carrier protein] => 8-methyl-3-oxo-nonanoyl-ACP + acyl carrier protein + CO2  (cytoplasm)
   Genes: ERR1022286.contigs.RAST.CDS.1179 and ERR1022286.contigs.RAST.CDS.1173

82. 8-methyl-3-oxo-nonanoyl-ACPNADP+ oxidoreductase, EC 1.1.1.100
   8-methyl-3-oxo-nonanoyl-ACP + H+ + NADPH <=> 8-methyl-3-hydroxy-nonanoyl-ACP + NADP+  (cytoplasm)
   Genes: ERR1022286.contigs.RAST.CDS.1176 or ERR1022286.contigs.RAST.CDS.1411 or ERR1022286.contigs.RAST.CDS.2073 or ERR1022286.contigs.RAST.CDS.628 or ERR1022286.contigs.RAST.CDS.1393

83. 3-oxoacyl-[acyl-carrier-protein] synthase (n-C8:0), EC 2.3.1.41
   H+ + Hexanoyl-ACP (n-C6:0ACP) + Malonyl-[acyl-carrier protein] => 3-Oxooctanoyl-[acyl-carrier protein] + acyl carrier protein + CO2  (cytoplasm)
   Genes: ERR1022286.contigs.RAST.CDS.1173 and ERR1022286.contigs.RAST.CDS.1179

84. 3-oxoacyl-[acyl-carrier-protein] reductase (n-C8:0), EC 1.1.1.100
   3-Oxooctanoyl-[acyl-carrier protein] + H+ + NADPH <=> (R)-3-Hydroxyoctanoyl-[acyl-carrier protein] + NADP+  (cytoplasm)
   Genes: ERR1022286.contigs.RAST.CDS.1393 or ERR1022286.contigs.RAST.CDS.628 or ERR1022286.contigs.RAST.CDS.2073 or ERR1022286.contigs.RAST.CDS.1411 or ERR1022286.contigs.RAST.CDS.1176

85. 8-methyl-nonanoyl-ACPmalonyl-[acyl-carrier-protein] C-acyltransferase (decarboxylating), EC 2.3.1.41
   8-methyl-nonanoyl-ACP + H+ + Malonyl-[acyl-carrier protein] => 10-methyl-3-oxo-undecanoyl-ACP + acyl carrier protein + CO2  (cytoplasm)
   Genes: ERR1022286.contigs.RAST.CDS.1179 and ERR1022286.contigs.RAST.CDS.1173

86. 10-methyl-3-oxo-undecanoyl-ACPNADP+ oxidoreductase, EC 1.1.1.100
   10-methyl-3-oxo-undecanoyl-ACP + H+ + NADPH <=> 10-methyl-3-hydroxy-undecanoyl-ACP + NADP+  (cytoplasm)
   Genes: ERR1022286.contigs.RAST.CDS.1176 or ERR1022286.contigs.RAST.CDS.1411 or ERR1022286.contigs.RAST.CDS.2073 or ERR1022286.contigs.RAST.CDS.628 or ERR1022286.contigs.RAST.CDS.1393

87. beta-ketoacyl-ACP synthase, EC 2.3.1.41
   Acetyl-ACP + H+ + Malonyl-[acyl-carrier protein] => acyl carrier protein + Acetoacetyl-ACP + CO2  (cytoplasm)
   Genes: ERR1022286.contigs.RAST.CDS.1173 and ERR1022286.contigs.RAST.CDS.1179

88. 3-oxoacyl-[acyl-carrier-protein] reductase (n-C4:0), EC 1.1.1.100
   Acetoacetyl-ACP + H+ + NADPH <=> (3R)-3-Hydroxyacyl-[acyl-carrier protein] + NADP+  (cytoplasm)
   Genes: ERR1022286.contigs.RAST.CDS.1411 or ERR1022286.contigs.RAST.CDS.1176 or ERR1022286.contigs.RAST.CDS.628 or ERR1022286.contigs.RAST.CDS.1393 or ERR1022286.contigs.RAST.CDS.2073